A KEGG organism pathway
Organism: Leucobacter denitrificans (Prokaryotes > Bacteria > Actinomycetota > Leucobacter)
Projected from a reference pathway through KEGG orthologs, so not all of it need apply to this organism.

[Reactions]
- L-Tyrosine <=> 3-(4-Hydroxyphenyl)pyruvate. L-Tyrosine + 2-Oxoglutarate <=> 3-(4-Hydroxyphenyl)pyruvate + L-Glutamate (R00734, EC 2.6.1.1, 2.6.1.9). Catalysed by aspartate aminotransferase: H9L06_09265; histidinol-phosphate aminotransferase: H9L06_00135, hisC (H9L06_08230).
- Prephenate => 3-(4-Hydroxyphenyl)pyruvate. Prephenate + NAD+ <=> 3-(4-Hydroxyphenyl)pyruvate + CO2 + NADH + H+ (R01728, EC 1.3.1.12). Catalysed by prephenate dehydrogenase: H9L06_10510.

The pathway described above: Novobiocin biosynthesis - Leucobacter denitrificans
KEGG pathway ldn00401
Class: Metabolism > Biosynthesis of other secondary metabolites
